Organism: Eutrema salsugineum
Source: EsalsugineumCyc enzyme list, placed on PMN pathways by enzyme name (computationally predicted pathway/genome database)

Reactions in order:
1. chlorophyllide b + phytyl diphosphate + 2 H+ => chlorophyll b + diphosphate (EC 2.5.1.62)
   no enzyme is linked to this step in the database
   follows step 7
2. chlorophyll b + NAD(P)H => 71-hydroxychlorophyll a + NAD(P)+ (EC 1.1.1.294)
   enzyme: chlorophyll b reductase, encoded by THHALV10013856M.G, THHALV10024970M.G
3. 71-hydroxychlorophyll a + 2 reduced ferredoxin [iron-sulfur] cluster + 2 H+ => chlorophyll a + 2 oxidized ferredoxin [iron-sulfur] cluster + H2O (EC 1.17.7.2)
   enzyme: 71-hydroxychlorophyll a reductase, encoded by THHALV10007576M.G
4. chlorophyll a + diphosphate => chlorophyllide a + phytyl diphosphate + H+ (EC 2.5.1.62)
   enzyme: chlorophyll synthetase, encoded by THHALV10010408M.G
5. chlorophyllide a + dioxygen + NADPH + H+ => 71-hydroxychlorophyllide a + H2O + NADP+ (EC 1.13.12.14)
   enzyme: Chlorophyllide a oxygenase, encoded by THHALV10011377M.G
6. 71-hydroxychlorophyllide a + dioxygen + NADPH + H+ => 71-dihydroxychlorophyllide a + H2O + NADP+ (EC 1.13.12.14)
   enzyme: 71-hydroxychlorophyllide a monooxygenase, encoded by THHALV10011377M.G
7. 71-dihydroxychlorophyllide a => chlorophyllide b + H2O (spontaneous)

Genes (5): THHALV10013856M.G, THHALV10024970M.G, THHALV10007576M.G, THHALV10010408M.G, THHALV10011377M.G

This is the pathway chlorophyll cycle

Identifier: PWY-5068
Synonyms: chlorophyll b biosynthesis
Pathway class: Chlorophyll a Biosynthesis
Linked pathways: chlorophyll a -> chlorophyll a degradation I; phytyl diphosphate -> phytyl diphosphate biosynthesis; chlorophyllide a -> 3,8-divinyl-chlorophyllide a biosynthesis I (aerobic, light-dependent)
Evidence in the reference record: computational
References: PMID 9770552

Summary (from the reference record of this pathway):
General Information: Chlorophyll a (Chla) and chlorophyll b (Chlb) are the light harvesting pigments that function to capture photons and transfer them to the reaction centers. Chla and Chlb share the same structure except for the side chain at C-7 which is a methyl group in Chla and a formyl group in Chlb. Whereas the biosynthesis of Chla has been widely reported (see chlorophyll a biosynthesis I and chlorophyll a biosynthesis II), that of Chlb has been more elusive. Although it has long been known that Chla appears before Chlb when chlorophyll synthesis begins, little was known of the formation of the formyl group of Chlb. The discovery of the chlorophyllide a oxidase (CAO) showed that this enzyme was sufficient for the transition of a- to b-type chlorophyll pigments [PMID 10758481, 10468639]. The subsequent reduction of Chlb, back to Chla (and its hydrolysis to chlorophyllide a) suggested the existence of a cyclic pathway for chlorophylls interconversion [PMID 8576141, 16228557].
